DNA replication in Nitrosomonas eutropha C91

Class: Genetic information processing. Proteins placed by automatic annotation (unreviewed entries).

Member: ribonucleoside-diphosphate reductase (EC 1.17.4.1). Genes: Neut_2468 (Q0ADA6), Neut_2467 (Q0ADA7)
  a 2'-deoxyribonucleoside 5'-diphosphate + [thioredoxin]-disulfide + H2O = a ribonucleoside 5'-diphosphate + [thioredoxin]-dithiol [RHEA:23252]
